One subsystem of EMBL GEMs Bifidobacterium saguini DSM 23967, a genome-scale metabolic model of Bifidobacterium saguini DSM 23967: 17 reactions and 13 genes.
The model file names no subsystems; reactions are grouped by the subsystem or pathway that their identifiers have in BiGG, VMH, KEGG or MetaCyc, so a group may be only a fragment of its pathway.

1. 4-aminobutyrate transaminase, EC 2.6.1.19
   4-Aminobutanoate + 2-Oxoglutarate -> L-Glutamate + Succinic semialdehyde  (cytosol)
   Genes: WP_033890312.1 or WP_033890587.1

2. N-acetylglutamate synthase, EC 2.3.1.1
   Acetyl-CoA + L-Glutamate -> N-Acetyl-L-glutamate + CoA + H+  (cytosol)
   Genes: WP_033890309.1

3. Acetylglutamate kinase, EC 2.7.2.8
   N-Acetyl-L-glutamate + ATP -> N-Acetyl-L-glutamyl 5-phosphate + ADP  (cytosol)
   Genes: WP_033890310.1

4. N-acetyl-g-glutamyl-phosphate reductase, EC 1.2.1.38
   N-Acetyl-L-glutamate 5-semialdehyde + NADP+ + Phosphate <-> N-Acetyl-L-glutamyl 5-phosphate + H+ + NADPH  (cytosol)
   Genes: WP_033890308.1

5. Acetylornithine transaminase, EC 2.6.1.11
   N2-Acetyl-L-ornithine + 2-Oxoglutarate <-> N-Acetyl-L-glutamate 5-semialdehyde + L-Glutamate  (cytosol)
   Genes: WP_033890312.1 or WP_033890587.1

6. Glutamate 5-kinase, EC 2.7.2.11
   ATP + L-Glutamate -> ADP + L-Glutamate 5-phosphate  (cytosol)
   Genes: WP_033891264.1

7. Glutamate-5-semialdehyde dehydrogenase, EC 1.2.1.41
   L-Glutamate 5-phosphate + H+ + NADPH -> L-Glutamate 5-semialdehyde + NADP+ + Phosphate  (cytosol)
   Genes: WP_033890342.1

8. L-glutamate 5-semialdehyde dehydratase (spontaneous)
   L-Glutamate 5-semialdehyde -> 1-Pyrroline-5-carboxylate + H+ + H2O  (cytosol)
   Genes: none (spontaneous)

9. Pyrroline-5-carboxylate reductase, EC 1.5.1.2
   1-Pyrroline-5-carboxylate + 2 H+ + NADPH -> NADP+ + L-Proline  (cytosol)
   Genes: WP_007052076.1

10. Pyrroline-5-carboxylate reductase(nadh), EC 1.5.99.8
   1-Pyrroline-5-carboxylate + 2 H+ + NADH -> NAD+ + L-Proline  (cytosol)
   Genes: WP_007052076.1

11. Glutamate 5 semialdehyde dehydrogenase, EC 1.2.1.41
   L-Glutamate 5-phosphate + H+ + NADH -> L-Glutamate 5-semialdehyde + NAD+ + Phosphate  (cytosol)
   Genes: WP_033890342.1

12. Acetylornithine deacetylase, EC 3.5.1.16
   N2-Acetyl-L-ornithine + H2O -> Acetate + Ornithine  (cytosol)

13. Ornithine carbamoyltransferase, EC 2.1.3.3
   Carbamoyl phosphate + Ornithine <-> L-Citrulline + H+ + Phosphate  (cytosol)
   Genes: WP_033890313.1

14. Argininosuccinate synthase, EC 6.3.4.5
   L-Aspartate + ATP + L-Citrulline -> AMP + N(omega)-(L-Arginino)succinate + H+ + Diphosphate  (cytosol)
   Genes: WP_033890316.1

15. Argininosuccinate lyase, EC 4.3.2.1
   N(omega)-(L-Arginino)succinate <-> L-Arginine + Fumarate  (cytosol)
   Genes: WP_033890319.1

16. Ornithine transaminase, EC 2.6.1.13
   2-Oxoglutarate + Ornithine -> L-Glutamate + L-Glutamate 5-semialdehyde  (cytosol)
   Genes: WP_033890587.1

17. Carbamoyl-phosphate synthase (glutamine-hydrolysing), EC 6.3.5.5
   2 ATP + L-Glutamine + H2O + Bicarbonate -> 2 ADP + Carbamoyl phosphate + L-Glutamate + 2 H+ + Phosphate  (cytosol)
   Genes: WP_033889686.1 or WP_051917273.1

Genes: WP_033890312.1, WP_033890587.1, WP_033890310.1, WP_033890309.1, WP_033890308.1, WP_033890319.1, WP_033890316.1, WP_033889686.1, WP_051917273.1, WP_033890342.1, WP_033891264.1, WP_033890313.1, WP_007052076.1

Subsystem: Arginine and proline metabolism